LOC107817492 targets
Nicotiana tabacum, PlantRegMap

Genes with the motif in their promoter (401):
LOC107821338, LOC107808536, LOC107766893, LOC107773583, LOC107828823, LOC107767443, LOC107764597, LOC107776612, LOC107774580, LOC107772180, LOC107767995, LOC107762229, LOC107775877, LOC107784115, LOC107773823, LOC107772202, LOC107814485, LOC107771624, LOC107809723, LOC107796928, LOC107762381, LOC107795874, LOC107775074, LOC107783749, LOC107816871,
LOC107794198, LOC107761552, LOC107764302, LOC107780708, LOC107801008, LOC107776084, LOC107791266, LOC107782745, LOC107804446, LOC107759453, LOC107809090, LOC107798221, LOC107816278, LOC107762953, LOC107801979, LOC107783008, LOC107811089, LOC107777740, LOC107829941, LOC107789037, LOC107781273, LOC107822458, LOC107793303, LOC107795439, LOC107770567,
LOC107827311, LOC107823201, LOC107785072, LOC107781178, LOC107805107, LOC107776824, LOC107827108, LOC107788220, LOC107773500, LOC107832298, LOC107784391, LOC107826201, LOC107808755, LOC107817818, LOC107791658, LOC107817770, LOC107786353, LOC107794789, TRNAK-CUU, LOC107799158, LOC107827213, LOC107776700, LOC107790557, LOC107798819, LOC107760465,
LOC107823432, LOC107819873, LOC107759500, LOC107770319, LOC107759466, LOC107829284, LOC107808689, LOC107759061, LOC107807346, LOC107770595, LOC107791149, LOC107811251, LOC107805104, LOC107774644, LOC107824560, LOC107823959, LOC107815612, LOC107804029, LOC107817608, LOC107817516, LOC107829601, LOC107761897, LOC107818857, LOC107832710, LOC107814717,
LOC107763571, LOC107782612, LOC107800989, LOC107791600, LOC107794035, LOC107791952, LOC107803630, LOC107802793, LOC107777188, LOC107784670, LOC107821277, LOC107816736, LOC107796615, LOC107759045, LOC107807571, LOC107797534, LOC107832099, LOC107809323, LOC107832071, LOC107779318, LOC107789798, LOC107806318, LOC107769948, LOC107763498, LOC107785468,
LOC107820063, LOC107831271, LOC107832690, LOC107787828, LOC107779828, LOC107783923, LOC107760427, LOC107831334, LOC107831042, LOC107775151, LOC107827511, LOC107810690, LOC107823630, LOC107801243, LOC107783202, LOC107817241, LOC107779594, LOC107827934, LOC107787625, LOC107783601, LOC107813594, LOC107775030, LOC107794212, LOC107802995, LOC107781833,
LOC107791486, LOC107788774, LOC107788794, LOC107784878, LOC107762061, LOC107820778, LOC107797153, LOC107826227, LOC107759465, LOC107820266, LOC107807567, LOC107800255, LOC107810816, LOC107780730, LOC107771108, LOC107824674, LOC107823649, LOC107794920, LOC107792087, LOC107781056, LOC107781634, LOC107826301, LOC107793893, LOC107797093, LOC107821064,
LOC107775506, LOC107766382, LOC107814241, LOC107812994, LOC107802655, LOC107770383, LOC107820478, LOC107811935, LOC107819714, LOC107818562, LOC107787054, LOC107773840, LOC107832577, LOC107813558, LOC107779082, LOC107760438, LOC107830025, LOC107802061, LOC107812446, LOC107799984, LOC107798476, LOC107799736, LOC107784083, LOC107830069, LOC107763985,
LOC107765479, LOC107759845, LOC107794389, LOC107801160, LOC107785936, LOC107789371, LOC107832580, LOC107806373, LOC107780324, LOC107812032, LOC107815317, LOC107786409, LOC107818793, LOC107780759, LOC107782100, LOC107761456, LOC107785617, LOC107827604, LOC107764285, LOC107821406, LOC107760121, LOC107770199, LOC107781121, LOC107820128, LOC107771444,
LOC107822876, LOC107764203, LOC107779233, LOC107779892, LOC107784389, LOC107760902, LOC107805477, LOC107780548, LOC107765414, LOC107789435, LOC107825448, LOC107821777, LOC107783619, LOC107806312, LOC107774369, LOC107806834, LOC107818385, LOC107809183, LOC107785411, LOC107814607, LOC107816102, LOC107766894, LOC107785309, LOC107768462, LOC107760974,
LOC107805362, LOC107771535, LOC107825092, LOC107774247, LOC107790481, LOC107802391, LOC107811458, LOC107770294, LOC107759866, LOC107775129, LOC107806785, LOC107768870, LOC107765928, LOC107782775, TRNAT-AGU, LOC107779311, LOC107764776, TRNAG-UCC, LOC107788967, LOC107782400, LOC107766928, LOC107819100, LOC107820959, LOC107784344, LOC107830848,
LOC107775456, LOC107762316, LOC107795936, LOC107777170, LOC107778979, LOC107818084, LOC107767139, LOC107789883, LOC107826092, LOC107818792, LOC107825942, LOC107798993, LOC107829613, LOC107823191, LOC107800558, LOC107770308, LOC107791241, LOC107814614, LOC107801127, LOC107764124, LOC107802019, LOC107796401, LOC107811780, LOC107799134, LOC107808819,
LOC107785817, LOC107829508, LOC107799891, LOC107788821, LOC107802559, TRNAL-CAA, LOC107802448, LOC107787077, LOC107818387, LOC107818522, LOC107775242, LOC107828198, LOC107807312, LOC107799084, LOC107793607, LOC107792132, LOC107768044, LOC107776769, LOC107797679, LOC107769461, LOC107779999, LOC107811336, LOC107819611, LOC107796771, LOC107767834,
LOC107824266, LOC107788235, LOC107814984, LOC107802682, LOC107810805, LOC107804933, LOC107787817, LOC107796875, LOC107817704, LOC107782175, LOC107782226, LOC107831268, LOC107796029, LOC107805524, LOC107775637, LOC107760192, LOC107808226, LOC107817622, LOC107820473, LOC107768040, LOC107824537, LOC107767736, LOC107821018, LOC107775823, LOC107792164,
LOC107777977, LOC107809031, LOC107812516, LOC107759681, LOC107762249, LOC107778042, LOC107779506, LOC107764269, LOC107801944, LOC107806178, LOC107783348, LOC107784459, LOC107813767, LOC107830891, LOC107797685, LOC107760062, LOC107796808, LOC107764720, LOC107773909, LOC107828053, LOC107765757, LOC107800917, LOC107810073, LOC107793196, LOC107789936,
LOC107805712, LOC107827313, LOC107781214, orf125, LOC107813657, LOC107820665, LOC107774523, LOC107832224, LOC107803606, LOC107809773, LOC107787154, LOC107794430, LOC107793985, LOC107783646, TRNAK-UUU, LOC107803438, LOC107776494, LOC107826499, LOC107790970, LOC107786493, LOC107781849, LOC107782224, LOC107810939, LOC107828361, LOC107807373,
LOC107778283
